FMN biosynthesis in Paracoccus sigandri

Class: Cofactor biosynthesis. Proteins placed by automatic annotation (unreviewed entries).

Sub-pathway: FMN from riboflavin (ATP route)
Step 1 of 1: riboflavin kinase (EC 2.7.1.26); FAD synthase (EC 2.7.7.2). Genes: D3P05_06695 (A0A419A914)
  riboflavin + ATP = FMN + ADP + H(+) [RHEA:14357]
  FMN + ATP + H(+) = FAD + diphosphate [RHEA:17237]
